Pag.A17G000871.1.v3.1
Organism: Populus alba x Populus glandulosa

Ligands in cell-cell communication lists:
1. Pag.B03G001335.2.v3.1: listed by PlantPhoneDB; from orthologs